# RNA processing > pre-mRNA splicing > U6-associated LSm accessory ribonucleoprotein complex > component LSm3

Organism: Punica granatum
Source: MapMan bin assignment (PLAZA 5.0)

Genes assigned to this bin (1):
- PGR042G0059

Identifier: 16.2.3.3
Parent bin: RNA processing > pre-mRNA splicing > U6-associated LSm accessory ribonucleoprotein complex
